Organism: Rattus norvegicus (translated from human by orthology)
Modification: phosphorylation
Evidence: text mining, prediction, high-throughput screens or automatic expansion of pathway diagrams; not curated as such by hand; the effect may be indirect

Proteins and sites reported downstream:
- Foxo3: Thr32 [REACH; PMID 22928011]

Upstream protein: Afap1l2